Pathway: Porphyrin metabolism - Streptomyces tubbatahanensis
KEGG pathway stub00860
Organism: Streptomyces tubbatahanensis (Prokaryotes > Bacteria > Actinomycetota > Streptomyces)
The steps and any description are KEGG's general ones. This genome's genes are matched to them by orthology.
Class: Metabolism > Metabolism of cofactors and vitamins

[Cobalamin biosynthesis, cobyrinate a,c-diamide => cobalamin (module M00122, complete in this genome)]
1. Cob(II)yrinate a,c diamide => Adenosyl cobyrinate a,c diamide. 2 ATP + 2 Cob(II)yrinate a,c diamide + [Reduced NADPH---hemoprotein reductase] <=> 2 Triphosphate + 2 Adenosyl cobyrinate a,c diamide + [Oxidized NADPH---hemoprotein reductase] (R12184, EC 2.5.1.17). Catalysed by cob(I)alamin adenosyltransferase: MMF93_23050; cob(I)alamin adenosyltransferase: cobO (MMF93_07260).
2. Adenosyl cobyrinate a,c diamide => Adenosyl cobyrinate hexaamide. Adenosyl cobyrinate a,c diamide + 4 L-Glutamine + 4 ATP + 4 H2O <=> Adenosyl cobyrinate hexaamide + 4 L-Glutamate + 4 Orthophosphate + 4 ADP (R05225, EC 6.3.5.10). Catalysed by adenosylcobyric acid synthase: MMF93_07250.
3. Adenosyl cobyrinate hexaamide => Adenosyl cobinamide. ATP + Adenosyl cobyrinate hexaamide + (R)-1-Aminopropan-2-ol <=> ADP + Orthophosphate + Adenosyl cobinamide (R07302, EC 6.3.1.10). Catalysed by adenosylcobinamide-phosphate synthase: MMF93_07245.
4. Adenosyl cobinamide => Adenosyl cobinamide phosphate. Adenosyl cobinamide + ATP <=> Adenosyl cobinamide phosphate + ADP (R05221, EC 2.7.1.156). Catalysed by adenosylcobinamide kinase / adenosylcobinamide-phosphate guanylyltransferase: MMF93_09000. Alternatively: Adenosyl cobinamide + GTP <=> Adenosyl cobinamide phosphate + GDP (R06558, EC 2.7.1.156). Catalysed by adenosylcobinamide kinase / adenosylcobinamide-phosphate guanylyltransferase: MMF93_09000.
* Alternative to steps 3-4: Adenosyl cobyrinate hexaamide => Adenosyl cobinamide phosphate. Adenosyl cobyrinate hexaamide + D-1-Aminopropan-2-ol O-phosphate + ATP <=> Adenosyl cobinamide phosphate + ADP + Orthophosphate (R06529, EC 6.3.1.10). Catalysed by adenosylcobinamide-phosphate synthase: MMF93_07245.
5. Adenosyl cobinamide phosphate => Adenosine-GDP-cobinamide. Adenosyl cobinamide phosphate + GTP <=> Adenosine-GDP-cobinamide + Diphosphate (R05222, EC 2.7.7.62). Catalysed by adenosylcobinamide kinase / adenosylcobinamide-phosphate guanylyltransferase: MMF93_09000.
6. New starting compound: Dimethylbenzimidazole => N1-(5-Phospho-alpha-D-ribosyl)-5,6-dimethylbenzimidazole. Nicotinate D-ribonucleotide + Dimethylbenzimidazole <=> Nicotinate + N1-(5-Phospho-alpha-D-ribosyl)-5,6-dimethylbenzimidazole + H+ (R04148, EC 2.4.2.21). Catalysed by nicotinate-nucleotide--dimethylbenzimidazole phosphoribosyltransferase: MMF93_09005.
7. N1-(5-Phospho-alpha-D-ribosyl)-5,6-dimethylbenzimidazole => alpha-Ribazole. N1-(5-Phospho-alpha-D-ribosyl)-5,6-dimethylbenzimidazole + H2O <=> alpha-Ribazole + Orthophosphate (R04594, EC 3.1.3.73). Catalysed by ribonuclease H / adenosylcobalamin/alpha-ribazole phosphatase: MMF93_09950.
8. Adenosine-GDP-cobinamide + alpha-Ribazole => Cobamide coenzyme. Cobamide coenzyme + GMP <=> Adenosine-GDP-cobinamide + alpha-Ribazole (R05223, EC 2.7.8.26). Catalysed by adenosylcobinamide-GDP ribazoletransferase: MMF93_09010.

[Heme biosynthesis, bacteria, glutamyl-tRNA => coproporphyrin III => heme (module M00926, complete in this genome)]
1. L-Glutamyl-tRNA(Glu) => (S)-4-Amino-5-oxopentanoate. L-Glutamyl-tRNA(Glu) + NADPH + H+ <=> (S)-4-Amino-5-oxopentanoate + tRNA(Glu) + NADP+ (R04109, EC 1.2.1.70). Catalysed by glutamyl-tRNA reductase: MMF93_18865.
2. (S)-4-Amino-5-oxopentanoate => 5-Aminolevulinate. 5-Aminolevulinate <=> (S)-4-Amino-5-oxopentanoate (R02272, EC 5.4.3.8). Catalysed by glutamate-1-semialdehyde 2,1-aminomutase: hemL (MMF93_18950).
3. 5-Aminolevulinate => Porphobilinogen. 2 5-Aminolevulinate <=> Porphobilinogen + 2 H2O (R00036, EC 4.2.1.24). Catalysed by porphobilinogen synthase: hemB (MMF93_18880).
4. Porphobilinogen => Hydroxymethylbilane. 4 Porphobilinogen + H2O <=> Hydroxymethylbilane + 4 Ammonia (R00084, EC 2.5.1.61). Catalysed by hydroxymethylbilane synthase: hemC (MMF93_18870).
5. Hydroxymethylbilane => Uroporphyrinogen III. Hydroxymethylbilane <=> Uroporphyrinogen III + H2O (R03165, EC 4.2.1.75). Catalysed by uroporphyrinogen III methyltransferase / synthase: MMF93_18875.
6. Uroporphyrinogen III => Coproporphyrinogen III. Uroporphyrinogen III <=> Coproporphyrinogen III + 4 CO2 (R03197, EC 4.1.1.37). Catalysed by uroporphyrinogen decarboxylase: hemE (MMF93_26170).
7. Coproporphyrinogen III => Coproporphyrin III. Coproporphyrinogen III + 3 Oxygen <=> Coproporphyrin III + 3 Hydrogen peroxide (R04178, EC 1.3.3.15). Catalysed by protoporphyrinogen/coproporphyrinogen III oxidase: hemG (MMF93_26180), MMF93_27825, MMF93_03890, MMF93_03905.
8. Coproporphyrin III => Fe-coproporphyrin III. Fe-coproporphyrin III + 2 H+ <=> Coproporphyrin III + Fe2+ (R11329, EC 4.99.1.9). Catalysed by protoporphyrin/coproporphyrin ferrochelatase: MMF93_25395.
9. Fe-coproporphyrin III => Heme. Fe-coproporphyrin III + 2 Hydrogen peroxide <=> Heme + 2 CO2 + 4 H2O (R11522, EC 1.3.98.5). Catalysed by hydrogen peroxide-dependent heme synthase: MMF93_26185.

[Siroheme biosynthesis, glutamyl-tRNA => siroheme (module M00846, complete in this genome)]
1. L-Glutamyl-tRNA(Glu) => (S)-4-Amino-5-oxopentanoate. Reaction R04109 (MMF93_18865), as in step 1 of module M00926.
2. (S)-4-Amino-5-oxopentanoate => 5-Aminolevulinate. Reaction R02272 (hemL), as in step 2 of module M00926.
3. 5-Aminolevulinate => Porphobilinogen. Reaction R00036 (hemB), as in step 3 of module M00926.
4. Porphobilinogen => Hydroxymethylbilane. Reaction R00084 (hemC), as in step 4 of module M00926.
5. Hydroxymethylbilane => Uroporphyrinogen III. Reaction R03165 (MMF93_18875), as in step 5 of module M00926.
6. Uroporphyrinogen III => Precorrin 2. 2 S-Adenosyl-L-methionine + Uroporphyrinogen III <=> 2 S-Adenosyl-L-homocysteine + Precorrin 2 (R03194, EC 2.1.1.107). Catalysed by uroporphyrin-III C-methyltransferase / precorrin-2 dehydrogenase / sirohydrochlorin ferrochelatase: cobA (MMF93_05440); uroporphyrinogen III methyltransferase / synthase: MMF93_18875.
7. Precorrin 2 => Sirohydrochlorin. Precorrin 2 + NAD+ <=> Sirohydrochlorin + NADH + H+ (R03947, EC 1.3.1.76). Catalysed by uroporphyrin-III C-methyltransferase / precorrin-2 dehydrogenase / sirohydrochlorin ferrochelatase: cobA.
8. Sirohydrochlorin => Siroheme. Siroheme + 2 H+ <=> Fe2+ + Sirohydrochlorin (R02864, EC 4.99.1.4). Catalysed by uroporphyrin-III C-methyltransferase / precorrin-2 dehydrogenase / sirohydrochlorin ferrochelatase: cobA.

[Heme biosynthesis, plants and bacteria, glutamate => heme (module M00121, partly present)]
1. L-Glutamate => L-Glutamyl-tRNA(Glu). tRNA(Glu) + L-Glutamate + ATP <=> L-Glutamyl-tRNA(Glu) + Diphosphate + AMP (R05578, EC 6.1.1.17). Catalysed by glutamyl-tRNA synthetase: gltX (MMF93_24200).
2. L-Glutamyl-tRNA(Glu) => (S)-4-Amino-5-oxopentanoate. Reaction R04109 (MMF93_18865), as in step 1 of module M00926.
3. (S)-4-Amino-5-oxopentanoate => 5-Aminolevulinate. Reaction R02272 (hemL), as in step 2 of module M00926.
4. 5-Aminolevulinate => Porphobilinogen. Reaction R00036 (hemB), as in step 3 of module M00926.
5. Porphobilinogen => Hydroxymethylbilane. Reaction R00084 (hemC), as in step 4 of module M00926.
6. Hydroxymethylbilane => Uroporphyrinogen III. Reaction R03165 (MMF93_18875), as in step 5 of module M00926.
7. Uroporphyrinogen III => Coproporphyrinogen III. Reaction R03197 (hemE), as in step 6 of module M00926.
8. Coproporphyrinogen III => Protoporphyrinogen IX. Reaction R03220 or R06895. No gene is listed for this step.
9. Protoporphyrinogen IX => Protoporphyrin. Protoporphyrinogen IX + 3 Oxygen <=> Protoporphyrin + 3 Hydrogen peroxide (R03222, EC 1.3.3.4). Catalysed by protoporphyrinogen/coproporphyrinogen III oxidase: hemG, MMF93_27825, MMF93_03890, MMF93_03905.
10. Protoporphyrin => Heme. Protoporphyrin + Fe2+ <=> Heme + 2 H+ (R00310, EC 4.98.1.1). Catalysed by protoporphyrin/coproporphyrin ferrochelatase: MMF93_25395.

[Cobalamin biosynthesis, aerobic, uroporphyrinogen III => precorrin 2 => cobyrinate a,c-diamide (module M00925, partly present)]
1. Uroporphyrinogen III => Precorrin 2. Reaction R03194 (cobA, MMF93_18875), as in step 6 of module M00846.
2. Precorrin 2 => Precorrin 3A. S-Adenosyl-L-methionine + Precorrin 2 <=> S-Adenosyl-L-homocysteine + Precorrin 3A + H+ (R03948, EC 2.1.1.130). Catalysed by precorrin-2 C20-methyltransferase / precorrin-3B C17-methyltransferase: cobJ (MMF93_17975).
3. Precorrin 3A => Precorrin 3B. Reaction R05217. No gene is listed for this step.
4. Precorrin 3B => Precorrin 4. S-Adenosyl-L-methionine + Precorrin 3B <=> S-Adenosyl-L-homocysteine + Precorrin 4 (R05180, EC 2.1.1.131). Catalysed by precorrin-2 C20-methyltransferase / precorrin-3B C17-methyltransferase: cobJ.
5. Precorrin 4 => Precorrin 5. S-Adenosyl-L-methionine + Precorrin 4 <=> S-Adenosyl-L-homocysteine + Precorrin 5 (R05181, EC 2.1.1.133). Catalysed by precorrin-4/cobalt-precorrin-4 C11-methyltransferase: cobM (MMF93_17950).
6. Precorrin 5 => Precorrin 6X. Reaction R05219. No gene is listed for this step.
7. Precorrin 6X => Precorrin 6Y. Precorrin 6Y + NADP+ <=> Precorrin 6X + NADPH + H+ (R05150, EC 1.3.1.54). Catalysed by precorrin-6A/cobalt-precorrin-6A reductase: MMF93_17960.
8. Precorrin 6Y => Precorrin 8X. 2 S-Adenosyl-L-methionine + Precorrin 6Y <=> 2 S-Adenosyl-L-homocysteine + Precorrin 8X + CO2 (R05149, EC 2.1.1.132). Catalysed by precorrin-6B C5,15-methyltransferase / cobalt-precorrin-6B C5,C15-methyltransferase: cbiE (MMF93_05450), cbiE (MMF93_17945).
9. Precorrin 8X <=> Hydrogenobyrinate (R05177, EC 5.4.99.61). Catalysed by precorrin-8X/cobalt-precorrin-8 methylmutase: MMF93_17980.
10. Hydrogenobyrinate => Hydrogenobyrinate a,c diamide. Hydrogenobyrinate + 2 L-Glutamine + 2 ATP + 2 H2O <=> Hydrogenobyrinate a,c diamide + 2 Orthophosphate + 2 L-Glutamate + 2 ADP (R05224, EC 6.3.5.9). Catalysed by cobyrinic acid a,c-diamide synthase: MMF93_07265.
11. Hydrogenobyrinate a,c diamide => Cob(II)yrinate a,c diamide. Hydrogenobyrinate a,c diamide + Cobalt ion + ATP + H2O <=> Cob(II)yrinate a,c diamide + Orthophosphate + ADP + H+ (R05227, EC 6.6.1.2). Catalysed by cobaltochelatase CobN: cobN (MMF93_17990); cobaltochelatase CobS: MMF93_01190; cobaltochelatase CobT: MMF93_01195.

[Further reactions]
* Cobalt-sirohydrochlorin => Cobalt-factor III. Cobalt-sirohydrochlorin + S-Adenosyl-L-methionine <=> Cobalt-factor III + S-Adenosyl-L-homocysteine (R05808, EC 2.1.1.151). Catalysed by precorrin-2 C20-methyltransferase / precorrin-3B C17-methyltransferase: cobJ.
* Cobalt-precorrin 4 => Cobalt-precorrin 5A. Cobalt-precorrin 4 + S-Adenosyl-L-methionine <=> Cobalt-precorrin 5A + S-Adenosyl-L-homocysteine (R05810, EC 2.1.1.271). Catalysed by precorrin-4/cobalt-precorrin-4 C11-methyltransferase: cobM.
* Cobalt-precorrin 5B => Cobalt-precorrin 6. Cobalt-precorrin 5B + S-Adenosyl-L-methionine <=> Cobalt-precorrin 6 + S-Adenosyl-L-homocysteine (R07773, EC 2.1.1.195). Catalysed by cobalt-precorrin-5B (C1)-methyltransferase: MMF93_17955.
* Cobalt-precorrin 6 => Cobalt-dihydro-precorrin 6. Cobalt-precorrin 6 + NADH + H+ <=> Cobalt-dihydro-precorrin 6 + NAD+ (R05812, EC 1.3.1.106). Catalysed by precorrin-6A/cobalt-precorrin-6A reductase: MMF93_17960.
* Cobalt-dihydro-precorrin 6 => Cobalt-precorrin 7. Cobalt-dihydro-precorrin 6 + S-Adenosyl-L-methionine <=> Cobalt-precorrin 7 + S-Adenosyl-L-homocysteine + CO2 (R07774, EC 2.1.1.196). Catalysed by precorrin-6B C5,15-methyltransferase / cobalt-precorrin-6B C5,C15-methyltransferase: cbiE.
* Cobalt-precorrin 7 => Cobalt-precorrin 8. Cobalt-precorrin 7 + S-Adenosyl-L-methionine <=> Cobalt-precorrin 8 + S-Adenosyl-L-homocysteine (R07775, EC 2.1.1.289). Catalysed by precorrin-6B C5,15-methyltransferase / cobalt-precorrin-6B C5,C15-methyltransferase: cbiE.
* Cobalt-precorrin 8 <=> Cobyrinate (R05814, EC 5.4.99.60). Catalysed by precorrin-8X/cobalt-precorrin-8 methylmutase: MMF93_17980.
* Cobyrinate => Cob(II)yrinate a,c diamide. Cobyrinate + 2 L-Glutamine + 2 ATP + 2 H2O <=> Cob(II)yrinate a,c diamide + 2 L-Glutamate + 2 ADP + 2 Orthophosphate (R05815, EC 6.3.5.11). Catalysed by cobyrinic acid a,c-diamide synthase: MMF93_07265.
* Cob(I)yrinate a,c diamide => Adenosyl cobyrinate a,c diamide. Cob(I)yrinate a,c diamide + ATP <=> Adenosyl cobyrinate a,c diamide + Triphosphate (R05220, EC 2.5.1.17). Catalysed by cob(I)alamin adenosyltransferase: MMF93_23050; cob(I)alamin adenosyltransferase: cobO.
* Uroporphyrinogen I => Coproporphyrinogen I. Uroporphyrinogen I <=> Coproporphyrinogen I + 4 CO2 (R04972, EC 4.1.1.37). Catalysed by uroporphyrinogen decarboxylase: hemE.
* Protoporphyrin => Magnesium protoporphyrin. ATP + Protoporphyrin + Magnesium cation + H2O <=> ADP + Orthophosphate + Magnesium protoporphyrin + 2 H+ (R03877, EC 6.6.1.1). Catalysed by magnesium chelatase subunit D: MMF93_07255.
* Fe2+ => Fe3+. Oxygen + 4 Fe2+ + 4 H+ <=> 4 Fe3+ + 2 H2O (R00078, EC 1.16.3.1). Catalysed by bacterioferritin: MMF93_01995, bfr (MMF93_08685); multicopper oxidase: MMF93_09435.
* Biliverdin => Bilirubin. Bilirubin + Oxidised coenzyme F420-(gamma-Glu)n <=> Biliverdin + Reduced coenzyme F420-(gamma-Glu)n (R12481, EC 1.3.98.-). Catalysed by F420H(2)-dependent biliverdin reductase: MMF93_11705.
* Heme => Heme O. Heme + H2O + trans,trans-Farnesyl diphosphate <=> Heme O + Diphosphate (R07411, EC 2.5.1.141). Catalysed by heme o synthase: MMF93_07555.
* Heme O => Heme A. Heme O + H2O + 2 Acceptor <=> Heme A + 2 Reduced acceptor (R07412, EC 1.17.99.9). Catalysed by heme a synthase: MMF93_07545.
* Heme => Biliverdin + Fe2+. Heme + 6 Reduced ferredoxin + 3 Oxygen + 6 H+ <=> Biliverdin + Fe2+ + CO + 6 Oxidized ferredoxin + 3 H2O (R11579, EC 1.14.15.20). Catalysed by heme oxygenase (biliverdin-producing, ferredoxin): MMF93_09620.
* Cob(I)alamin => Cobamide coenzyme. ATP + Cob(I)alamin <=> Triphosphate + Cobamide coenzyme (R01492, EC 2.5.1.17). Catalysed by cob(I)alamin adenosyltransferase: MMF93_23050; cob(I)alamin adenosyltransferase: cobO.
* Cobinamide => Adenosyl cobinamide. ATP + Cobinamide <=> Triphosphate + Adenosyl cobinamide (R07268, EC 2.5.1.17). Catalysed by cob(I)alamin adenosyltransferase: MMF93_23050; cob(I)alamin adenosyltransferase: cobO.

[Modules complete in this genome]
* Cobalamin biosynthesis, cobyrinate a,c-diamide => cobalamin (M00122)
* Siroheme biosynthesis, glutamyl-tRNA => siroheme (M00846)
* Heme biosynthesis, bacteria, glutamyl-tRNA => coproporphyrin III => heme (M00926)
